One subsystem of AGORA2 Lactobacillus gasseri ERR2221406, a genome-scale metabolic model of Lactobacillus gasseri ERR2221406, version 2.01: 8 reactions and 1 gene.
Reactions are grouped by the subsystem they have in other AGORA2 strains.

reaction | equation | compartment | EC | gene rule | PMID
adenylsuccinate lyase | N6-(1,2-Dicarboxyethyl)-AMP <-> AMP + Fumarate | cytoplasm | 4.3.2.2 | ERR2221406.contigs.RAST.CDS.681 | -
adenylosuccinate lyase | (S)-2-[5-Amino-1-(5-phospho-D-ribosyl)imidazole-4-carboxamido]succinate <-> 5-Amino-1-(5-Phospho-D-ribosyl)imidazole-4-carboxamide + Fumarate | cytoplasm | 4.3.2.2 | ERR2221406.contigs.RAST.CDS.681 | -
Glutamine Phosphoribosyldiphosphate Amidotransferase | L-glutamine + H2O + 5-Phospho-alpha-D-ribose 1-diphosphate -> L-glutamate + Diphosphate + 5-Phospho-beta-D-ribosylamine | cytoplasm | 2.4.2.14 | - | -
phosphoribosylglycinamide synthetase | ATP + Glycine + 5-Phospho-beta-D-ribosylamine -> ADP + N1-(5-Phospho-D-ribosyl)glycinamide + H+ + phosphate | cytoplasm | 6.3.4.13 | - | -
phosphoribosylglycinamide formyltransferase, irreversible | 10-Formyltetrahydrofolate + N1-(5-Phospho-D-ribosyl)glycinamide -> N2-Formyl-N1-(5-phospho-D-ribosyl)glycinamide + H+ + 5,6,7,8-Tetrahydrofolate | cytoplasm | 2.1.2.2 | - | -
Phosphoribosylformylglycinamidine Synthase | ATP + N2-Formyl-N1-(5-phospho-D-ribosyl)glycinamide + L-glutamine + H2O -> ADP + 2-(Formamido)-N1-(5-phospho-D-ribosyl)acetamidine + L-glutamate + H+ + phosphate | cytoplasm | 6.3.5.3 | - | -
phosphoribosylaminoimidazole synthase | ATP + 2-(Formamido)-N1-(5-phospho-D-ribosyl)acetamidine -> ADP + 5-amino-1-(5-phospho-D-ribosyl)imidazole + 2 H+ + phosphate | cytoplasm | 6.3.3.1 | - | -
GAR transformylase-T | ATP + Formate + N1-(5-Phospho-D-ribosyl)glycinamide -> ADP + N2-Formyl-N1-(5-phospho-D-ribosyl)glycinamide + H+ + phosphate | cytoplasm | 2.1.2.- | - | -

Subsystem: Purine synthesis